Organism: Camellia sinensis
Source: TeaCyc enzyme list, placed on PMN pathways by enzyme name (computationally predicted pathway/genome database)

Reaction steps:
1. L-threonine => (Z)-2-aminobutenoate + H2O
   enzyme: threonine deaminase, encoded by CSS0025803, CSS0010158
2. (Z)-2-aminobutenoate => 2-iminobutanoate (spontaneous)
3. 2-iminobutanoate + H2O => 2-oxobutanoate + ammonium (EC 3.5.99.10; spontaneous)
   follows step 1
4. H+ + pyruvate + 2-oxobutanoate => (S)-2-aceto-2-hydroxybutanoate + CO2 (EC 2.2.1.6)
   no enzyme is linked to this step in the database
   follows step 1
5. H+ + (S)-2-aceto-2-hydroxybutanoate + NADPH => (R)-2,3-dihydroxy-3-methylpentanoate + NADP+ (EC 1.1.1.86)
   no enzyme is linked to this step in the database
6. (R)-2,3-dihydroxy-3-methylpentanoate => (3S)-3-methyl-2-oxopentanoate + H2O (EC 4.2.1.9)
   no enzyme is linked to this step in the database
7. L-glutamate + (3S)-3-methyl-2-oxopentanoate => L-isoleucine + 2-oxoglutarate (EC 2.6.1.42)
   no enzyme is linked to this step in the database

Genes (2): CSS0025803, CSS0010158

Pathway name: L-isoleucine biosynthesis I (from threonine)

Identifier: ILEUSYN-PWY
Pathway class: L-isoleucine Biosynthesis
Part of: superpathway of branched chain amino acid biosynthesis; superpathway of L-isoleucine biosynthesis I; superpathway of isoleucine and valine biosynthesis
Linked pathways: L-threonine -> L-threonine biosynthesis
Evidence in the reference record: experimental

Summary (from the reference record of this pathway):
All three branched-chain amino acids, leucine, isoleucine and valine, are essential amino acids, which human and animals must obtain from their diet. The biosynthesis pathways in plants are largely inferred from microbial pathways. Valine and leucine are both derived from pyruvate. Their biosynthesis shares the same initial steps. On the other hand, isoleucine is derived from threonine. However, the isoleucine biosynthesis pathway is almost parallel to valine biosynthesis, except for its first step which involves a threonine deaminase. These two pathways share four common enzymes, each enzyme has dual substrate specificity. Many steps in the branched-chain amino acid biosynthesis pathways are commercially significant targets for herbicides. They include threonine deaminase, acetolactate synthase, and ketol-acid reductoisomerase. This pathway occurs in plastids.
